Organism: Pseudo-nitzschia multistriata. Proteins placed by automatic annotation (unreviewed entries).

Sub-pathway: CDP-diacylglycerol from sn-glycerol 3-phosphate
Step 3 of 3: phosphatidate cytidylyltransferase (EC 2.7.7.41). Genes: PSNMU_V1.4_AUG-EV-PASAV3_0010600 (A0A448YX86), PSNMU_V1.4_AUG-EV-PASAV3_0046030 (A0A448Z6Y0), PSNMU_V1.4_AUG-EV-PASAV3_0085860 (A0A448ZHX3), PSNMU_V1.4_AUG-EV-PASAV3_0092090 (A0A448ZJL2)
  a 1,2-diacyl-sn-glycero-3-phosphate + CTP + H(+) = a CDP-1,2-diacyl-sn-glycerol + diphosphate [RHEA:16229]

Not placed at a step:
Other members. Genes: PSNMU_V1.4_AUG-EV-PASAV3_0040590 (A0A448Z588), PSNMU_V1.4_AUG-EV-PASAV3_0096440 (A0A448ZKX8)

Pathway: CDP-diacylglycerol biosynthesis (phospholipid metabolism) in Pseudo-nitzschia multistriata.
